Organism: Mus musculus (translated from human by orthology)
Evidence: text mining, prediction, high-throughput screens or automatic expansion of pathway diagrams; not curated as such by hand

Text-mined or predicted regulation:
Ccna2 (Cyclin-A2) acts on [this gene product] [Sparser; PMID 15246250]
Mapk9 (Mitogen-activated protein kinase 9) acts on [this gene product] [NetworKIN; PMID 17570479]
Mdc1 acts on [this gene product] [REACH; PMID 29026069]
Egr1 (Early growth response protein 1) induces transcription of [this gene product] [ExTRI, GEREDB, PAZAR, DoRothEA confidence D; PMID 17878368, 17922653]
Id1 (DNA-binding protein inhibitor ID-1) induces transcription of [this gene product] [ExTRI; PMID 21156287, 22564737]
[this gene product] ([this gene product]) induces transcription of [this gene product] [ExTRI; PMID 16394085, 18372118]
Gata2 (Endothelial transcription factor GATA-2) regulates transcription of [this gene product] [ARACNe-GTEx, PAZAR, DoRothEA confidence D; PMID 21808000]
Id2 (DNA-binding protein inhibitor ID-2) induces transcription of [this gene product] [ExTRI; PMID 8632670]
Nfatc1 induces transcription of [this gene product] [ExTRI; PMID 17922653]
Prdm1 (PR domain zinc finger protein 1) induces transcription of [this gene product] [ENCODE-proximal, ExTRI; PMID 22057288]
Tp63 (Tumor protein 63) induces transcription of [this gene product] [ExTRI; PMID 19267405]
Transcription factors without a cited paper, each regulates transcription of [this gene product]: Ctcf, Fos, Foxa1, Hnf4a, Mitf, Prdm14, Stat1, Tfap2c [PAZAR, DoRothEA confidence D]; E2f6, Elf1, Klf3, Kmt2a, Lef1, Pax6, Six5, Sp1, Sp4, Srebf1, Tbp, Tcf4, Tfdp1, Usf2, Zfp384, Zhx1, Znf318 [ReMap, DoRothEA confidence D]; Ets1 [PAZAR, ReMap, DoRothEA confidence B]; Spi1 [ENCODE-proximal, PAZAR, DoRothEA confidence D]; Trim28 [ENCODE-proximal]; Vdr [JASPAR, ReMap, DoRothEA confidence C]
Phosphorylation at Ser5 by Ccna2 [Sparser; PMID 15246250]; Mapk9 [KEA; PMID 17570479]
Phosphorylation at Ser65 by Mdc1 [REACH; PMID 29026069]

Target: Id3
Identifier: P41133
Protein name: DNA-binding protein inhibitor ID-3